One subsystem of Gut microbiome atlas model msp_0149, a genome-scale metabolic model of unclassified Bacteroides (metagenomic species pangenome msp_0149): 11 reactions.
The model file names no subsystems; reactions are grouped by the subsystem or pathway that their identifiers have in BiGG, VMH, KEGG or MetaCyc, so a group may be only a fragment of its pathway.

1. 5'-deoxy-5-fluorocytidine aminohydrolase, EC 3.5.4.5
   NH3 + Doxifluridine → H2O + H+ + 5'-Deoxy-5-fluorocytidine  (cytosol)

2. 5-fluorouridine:phosphate alpha-D-ribosyltransferase, EC 2.4.2.3
   Ribose 1-phosphate + 5-FU ⇌ Phosphate + H+ + 5-Fluorouridine  (cytosol)

3. ATP:5-fluorouridine 5'-phosphotransferase, EC 2.7.1.48
   ATP + 5-Fluorouridine ⇌ ADP + 5-Fluorouridine monophosphate  (cytosol)

4. 5-fluorouridine monophosphate:diphosphate, EC 2.4.2.10
   PRPP + 5-FU → PPi + 5-Fluorouridine monophosphate  (cytosol)

5. ATP:5-fluorodeoxyuridine 5'-phosphotransferase, EC 2.7.1.21
   ATP + Floxuridine → ADP + 5-Fluorodeoxyuridine monophosphate  (cytosol)

6. 6-thioinosine 5'-monophosphate:diphosphate, EC 2.4.2.8
   PRPP + Mercaptopurine ⇌ PPi + 6-Thioinosine 5'-monophosphate  (cytosol)

7. 6-thioinosine 5'-monophosphate:NAD+ oxidoreductase, EC 1.1.1.205
   H2O + NAD + 6-Thioinosine 5'-monophosphate ⇌ NADH + H+ + 6-Thioxanthine 5'-monophosphate  (cytosol)

8. 6-methylthiopurine 5'-monophosphate ribonucleotide:diphosphate, EC 2.4.2.8
   PRPP + 6-Methylmercaptopurine → PPi + 6-Methylthioinosine-5'-monophosphate  (cytosol)

9. 6-thioguanosine monophosphate:diphosphate, EC 2.4.2.8
   PRPP + Thioguanine ⇌ PPi + 6-Thioguanosine monophosphate  (cytosol)

10. 6-thioxanthine 5'-monophosphate:L-glutamine amido-ligase, EC 6.3.5.2
   PPi + AMP + L-Glutamate + H+ + 6-Thioguanosine monophosphate → H2O + ATP + L-Glutamine + 6-Thioxanthine 5'-monophosphate  (cytosol)

11. SN38 glucuronide glucuronosohydrolase, EC 3.2.1.31
   H2O + SN-38G → Glucuronate + SN-38  (cytosol)

Subsystem: Drug metabolism - other enzymes